Amino acids and related molecules in Methylocapsa acidiphila B2
Subsystem of EMBL GEMs Methylocapsa acidiphila B2, a genome-scale metabolic model of Methylocapsa acidiphila B2. It holds 5 reactions and 4 genes.
The model file names no subsystems; reactions are grouped by the subsystem or pathway that their identifiers have in BiGG, VMH, KEGG or MetaCyc, so a group may be only a fragment of its pathway.

- Carbamoyl phosphate + L Ornithine ⇌ L-Citrulline + H+ + Phosphate in the cytosol. Ornithine carbamoyltransferase (EC 2.1.3.3), encoded by WP_026606890.1.
- H+ + H2O + 1-(5-Phosphoribosyl)-AMP → 1-(5-Phosphoribosyl)-5-[(5-phosphoribosylamino)methylideneamino]imidazole-4-carboxamide in the cytosol. Phosphoribosyl AMP cyclohydrolase (EC 3.5.4.19), encoded by WP_026606971.1.
- L-Aspartate + 2-keto-4-methylthiobutyrate → L-Methionine + Oxaloacetate in the cytosol. 2 keto 4 methylthiobutyrate transamination, no gene assigned.
- L-Glutamate + 3-(Imidazol-4-yl)-2-oxopropyl phosphate → 2-Oxoglutarate + H+ + L-Histidinol phosphate in the cytosol. Histidinol phosphate transaminase (EC 2.6.1.9), encoded by WP_084143974.1.
- 2-Oxoglutarate + L Ornithine → L-Glutamate + L-Glutamate 5-semialdehyde in the cytosol. Ornithine transaminase (EC 2.6.1.13), encoded by WP_026607826.1.

Genes: WP_084143974.1, WP_026606890.1, WP_026607826.1, WP_026606971.1